Cell wall polysaccharide biosynthesis in Actinomadura darangshiensis

Class: Cell wall biogenesis. Proteins placed by automatic annotation (unreviewed entries).

Other members. Genes: E1293_39140 (A0A4R5A5Z4)
